A KEGG organism pathway
Organism: Hemitrygon akajei (red stingray) (Eukaryotes > Animals > other Vertebrates > Cartilaginous fishes)
Projected from a reference pathway through KEGG orthologs, so not all of it need apply to this organism.

Interactions and regulation (reference wiring, genes placed by orthology):
- Key: -> activation, -| inhibition, => induced expression, =| repressed expression, --- binding, -+- dissociation, ..> indirect effect, -/- lost interaction, ... state change.
- lama1 group (lama1, lama2, lama3, lama5, lama4, lamb1a, lamb2l, lamb2, lamc1, 140731110 [LAMC3], 140738657 [LAMB4], 140717373 [LAMB3], 140737102 [LAMC1]) -> itga3b
- 140728171 [FN1] -> 140741230 [ITGA5]
- 140728171 [FN1] -> itgav
- col1a2 group (col1a2, col9a2, col9a1b, col9a3, 140741447 [COL1A], 140741200 [COL2A], 140716349 [COL4A], 140716356 [COL4A], 140725661 [COL4A], 140737233 [COL9A]) -> 140737765 [ITGA1]
- lama1 group -> 140737765 [ITGA1]
- col1a2 group -> 140737766 [ITGA2]
- lama1 group -> 140737766 [ITGA2]
- chad -> 140737766 [ITGA2]
- 140738799 [RELN] -> itga3b
- thbs1b -> itga3b
- lama1 group -> 140728462 [ITGA6]
- tncb/tnr/140719374 [TN] -> itga9
- 140740743 [CDH1] -> 140731558 [ITGAE]
- fgb/fgg/140726577 [FGA] -> itgb2
- 140728171 [FN1] -> itga8/140741028 [ITGA8]
- tncb/tnr/140719374 [TN] -> itga8/140741028 [ITGA8]
- 140714122 [FBN1] -> 140741230 [ITGA5]
- thbs1b -> 140741230 [ITGA5]
- 140728171 [FN1] -> the complex of itgav + 140741052 [ITGB3]
- vwf -> the complex of itgav + 140741052 [ITGB3]
- col1a2 group -> itga10
- col1a2 group -> itga11a
- lama1 group -> 140741179 [ITGA7]
- lama1 group -> the complex of 140728462 [ITGA6] + itgb4
- 140728171 [FN1] -> itga4
- 140728171 [FN1] -> itga4
- thbs1b -> itga4
- fgb/fgg/140726577 [FGA] -> itgb2
- fgb/fgg/140726577 [FGA] -> itgb2
- the complex of frem1a/frem1b/140726923 [FREM1_2] + fras1 -> itga8/140741028 [ITGA8]
- 140728171 [FN1] -> 140741052 [ITGB3]
- vwf -> 140741052 [ITGB3]
- thbs1b -> 140741052 [ITGB3]
- fgb/fgg/140726577 [FGA] -> 140741052 [ITGB3]
- thbs1b -> the complex of itgav + 140741052 [ITGB3]
- fgb/fgg/140726577 [FGA] -> the complex of itgav + 140741052 [ITGB3]
- 140728171 [FN1] -> itgb2
- 140728171 [FN1] -> the complex of itgb6 + itgav
- tncb/tnr/140719374 [TN] -> the complex of itgb6 + itgav
- 140728171 [FN1] -> the complex of itgb8 + itgav
- chad group (chad, col1a2, col9a2, col9a1b, col9a3, frem1a, frem1b, fgb, fgg, lama1, lama2, tncb, tnr, lama3, lama5, lama4, lamb1a, lamb2l, lamb2, lamc1, thbs1b, vwf, fras1, 140731110 [LAMC3], 140741447 [COL1A], 140741200 [COL2A], 140716349 [COL4A], 140716356 [COL4A], 140725661 [COL4A], 140737233 [COL9A], 140726923 [FREM1_2], 140714122 [FBN1], 140726577 [FGA], 140738657 [LAMB4], 140728171 [FN1], 140719374 [TN], 140717373 [LAMB3], 140737102 [LAMC1], 140738799 [RELN], 140740743 [CDH1]) -> the complex of itgb2 group (itgb2, itgb4, itgb5, itgb6, itgb8, 140741052 [ITGB3]) + itga11a group (itga11a, itga3b, itga4, itga9, itgav, itga10, itga8, 140728462 [ITGA6], 140737765 [ITGA1], 140737766 [ITGA2], 140741230 [ITGA5], 140741179 [ITGA7], 140731558 [ITGAE], 140741028 [ITGA8])
- the complex of itgb2 group + itga11a group -> tln2b/tln1; 140714433 [VCL]; actn1/140737347 [ACTN1_4]; the complex of parvaa/parvg/140734743 [PARV] + ilk; 140728745 [PTK2]; 140736124 [SRC]
- the complex of parvaa/parvg/140734743 [PARV] + ilk -> arhgef6
- arhgef6 -> rac3a/140719245 [RAC1]/140735279 [RAC1]; cdc42
- 140736124 [SRC] -> pik3r1 group (pik3r1, pik3r3b, pik3cd, pik3cb, 140729246 [PIK3CA_B_D])
- pik3r1 group -> akt3a/140716503 [AKT] (indirect effect)
- akt3a/140716503 [AKT] -> mtor (phosphorylation)
- 140728745 [PTK2] -> pik3r1 group
- ilk -| gsk3ba (phosphorylation)
- ilk -> akt3a/140716503 [AKT] (phosphorylation)
- gsk3ba -| 140742181 [CTNNB1] (phosphorylation)
- 140742181 [CTNNB1] -> ccnd1/ccnd2a/140717340 [CCND2] (indirect effect)
- egf group (egf, vegfc, igf1, pdgfc, pdgfd, vegfab, 140739206 [VEGFC_D], 140738776 [HGF], 140714687 [PDGFA], 140735303 [PDGFA], 140719441 [PDGFB], 140716345 [PGF], 140717675 [VEGFA]) -> egfra group (egfra, flt1, kdrl, flt4, igf1ra, kdr, met, pdgfra, pdgfrb, 140741411 [ERBB2])

Genes:
- pik3cd (140718455): phosphatidylinositol-4,5-bisphosphate 3-kinase catalytic subunit alpha/beta/delta [K00922; EC 2.7.1.153]
- pik3cb (140725452): phosphatidylinositol-4,5-bisphosphate 3-kinase catalytic subunit alpha/beta/delta [K00922; EC 2.7.1.153]
- 140729246: phosphatidylinositol-4,5-bisphosphate 3-kinase catalytic subunit alpha/beta/delta [K00922; EC 2.7.1.153]
- 140742181: catenin beta 1 [K02105]
- pik3r1 (140728983): phosphoinositide-3-kinase regulatory subunit alpha/beta/delta [K02649]
- pik3r3b (140736929): phosphoinositide-3-kinase regulatory subunit alpha/beta/delta [K02649]
- gsk3ba (140727689): glycogen synthase kinase 3 beta [K03083; EC 2.7.11.26]
- vwf (140738635): von Willebrand factor [K03900]
- 140726577: fibrinogen alpha chain [K03903]
- fgb (140726578): fibrinogen beta chain [K03904]
- fgg (140726576): fibrinogen gamma chain [K03905]
- egf (140726535): (RefSeq) pro-epidermal growth factor isoform X1 [K04357]
- 140714687: platelet-derived growth factor subunit A-like isoform X1 [K04359]
- 140735303: platelet-derived growth factor subunit A-like isoform X1 [K04359]
- egfra (140732158): epidermal growth factor receptor [K04361; EC 2.7.10.1]
- pdgfra (140737887): platelet-derived growth factor receptor alpha [K04363; EC 2.7.10.1]
- 140719245: ras-related C3 botulinum toxin substrate 1-like isoform X1 [K04392]
- 140735279: ras-related C3 botulinum toxin substrate 1 [K04392]
- cdc42 (140718251): cell division control protein 42 [K04393]
- 140716503: RAC serine/threonine-protein kinase [K04456; EC 2.7.11.1]
- akt3a (140730283): RAC serine/threonine-protein kinase [K04456; EC 2.7.11.1]
- ccnd1 (140729698): G1/S-specific cyclin-D1 [K04503]
- 140741411: receptor tyrosine-protein kinase erbB-2 [K05083; EC 2.7.10.1]
- igf1ra (140714363): insulin-like growth factor 1 receptor [K05087; EC 2.7.10.1]
- pdgfrb (140739118): platelet-derived growth factor receptor beta [K05089; EC 2.7.10.1]
- flt1 (140726873): FMS-like tyrosine kinase 1 [K05096; EC 2.7.10.1]
- kdrl (140734274): FMS-like tyrosine kinase 1 [K05096; EC 2.7.10.1]
- flt4 (140739107): FMS-like tyrosine kinase 4 [K05097; EC 2.7.10.1]
- kdr (140737883): kinase insert domain protein receptor [K05098; EC 2.7.10.1]
- met (140734872): proto-oncogene tyrosine-protein kinase Met [K05099; EC 2.7.10.1]
- 140717675: vascular endothelial growth factor A-like [K05448]
- vegfab (140733158): (RefSeq) vascular endothelial growth factor Ab isoform X1 [K05448]
- vegfc (140728933): (RefSeq) vascular endothelial growth factor C isoform X1 [K05449]
- 140739206: vascular endothelial growth factor C-like [K05449]
- pdgfc (140726521): (RefSeq) platelet-derived growth factor C [K05450]
- pdgfd (140726784): (RefSeq) platelet-derived growth factor D isoform X1 [K05450]
- igf1 (140734972): (RefSeq) insulin-like growth factor I [K05459]
- 140738776: hepatocyte growth factor-like isoform X1 [K05460]
- 140737102: laminin, gamma 1 [K05635]
- lamc1 (140737105): laminin, gamma 1 [K05635]
- lamb1a (140738658): laminin, beta 1 [K05636]
- lama1 (140728664): laminin, alpha 1/2 [K05637]
- lama2 (140733661): laminin, alpha 1/2 [K05637]
- 140740743: B-cadherin-like [K05689]
- actn1 (140725148): actinin alpha 1/4 [K05699]
- 140737347: actinin alpha 1/4 [K05699]
- 140714433: vinculin [K05700]
- 140736124: tyrosine-protein kinase Src [K05704; EC 2.7.10.2]
- 140728171: fibronectin 1 [K05717]
- 140728745: focal adhesion kinase 1 [K05725; EC 2.7.10.2]
- arhgef6 (140734147): Rho guanine nucleotide exchange factor 6 [K05729]
- col1a2 (140732070): collagen type I alpha [K06236]
- 140741447: collagen type I alpha [K06236]
- 140716349: uncharacterized protein [K06237]
- 140716356: uncharacterized protein [K06237]
- 140725661: uncharacterized protein [K06237]
- lama3 (140727772): laminin, alpha 3/5 [K06240]
- lama5 (140736141): laminin, alpha 3/5 [K06240]
- lama4 (140733710): laminin, alpha 4 [K06241]
- lamb2l (140741692): laminin, beta 2 [K06243]
- lamb2 (140742141): laminin, beta 2 [K06243]
- 140717373: laminin, beta 3 [K06244]
- 140738657: laminin, beta 4 [K06245]
- 140731110: laminin, gamma 3 [K06247]
- chad (140714936): chondroadherin [K06248]
- 140738799: reelin [K06249; EC 3.4.21.-]
- 140719374: tenascin [K06252]
- tncb (140730964): tenascin [K06252]
- tnr (140737320): tenascin [K06252]
- tln2b (140714089): talin [K06271]
- tln1 (140737708): talin [K06271]
- ilk (140727135): integrin-linked kinase [K06272; EC 2.7.11.1]
- parvaa (140729751): parvin [K06275]
- 140734743: parvin [K06275]
- parvg (140734744): parvin [K06275]
- itgb2 (140728215): integrin beta 2 [K06464]
- 140737765: integrin alpha 1 [K06480]
- 140737766: integrin alpha 2 [K06481]
- itga3b (140741452): integrin alpha 3 [K06482]
- itga4 (140728404): integrin alpha 4 [K06483]
- 140741230: integrin alpha 5 [K06484]
- 140728462: integrin alpha 6 [K06485]
- itgav (140728392): integrin alpha V [K06487]
- 140741052: integrin beta 3 [K06493]
- 140731558: integrin alpha E [K06524]
- itgb4 (140714976): integrin beta 4 [K06525]
- 140741179: integrin alpha 7 [K06583]
- itga8 (140732222): integrin alpha 8 [K06584]
- 140741028: integrin alpha 8 [K06584]
- itga9 (140731129): integrin alpha 9 [K06585]
- itga10 (140735728): integrin alpha 10 [K06586]
- itga11a (140718627): integrin alpha 11 [K06587]
- itgb5 (140728576): integrin beta 5 [K06588]
- itgb6 (140728533): integrin beta 6 [K06589]
- itgb8 (140732017): integrin beta 8 [K06591]
- 140714122: fibrillin 1 [K06825]
- mtor (140718213): serine/threonine-protein kinase mTOR [K07203; EC 2.7.11.1]
- rac3a (140714661): Ras-related C3 botulinum toxin substrate 3 [K07861]
- col9a2 (140719577): collagen type IX alpha [K08131]
- col9a1b (140733321): collagen type IX alpha [K08131]
- col9a3 (140736390): collagen type IX alpha [K08131]
- 140737233: collagen type IX alpha [K08131]
- 140717340: G1/S-specific cyclin-D2 [K10151]
- ccnd2a (140738678): G1/S-specific cyclin-D2 [K10151]
- thbs1b (140725115): thrombospondin 1 [K16857]
- 140716345: snake venom vascular endothelial growth factor toxin ICPP-like [K16859]
- 140719441: platelet-derived growth factor subunit B-like [K17386]
- 140741200: collagen type II alpha [K19719]
- fras1 (140738094): extracelluar matrix protein FRAS1 [K23379]
- 140726923: FRAS1-related extracelluar matrix protein 1/2 [K23380]
- frem1a (140729087): FRAS1-related extracelluar matrix protein 1/2 [K23380]
- frem1b (140736992): FRAS1-related extracelluar matrix protein 1/2 [K23380]

The pathway described above: Integrin signaling - Hemitrygon akajei (red stingray)
KEGG pathway haka04518
